TRNA-queuosine biosynthesis in Serpentinicella alkaliphila

Class: tRNA modification. Proteins placed by automatic annotation (unreviewed entries).

Member: tRNA-guanosine(34) preQ1 transglycosylase (EC 2.4.2.29). Genes: tgt (EDD79_100140, A0A4R2TY05)
  7-aminomethyl-7-carbaguanine + guanosine(34) in tRNA = 7-aminomethyl-7-carbaguanosine(34) in tRNA + guanine [RHEA:24104]
Member: S-adenosylmethionine:tRNA ribosyltransferase-isomerase (EC 2.4.99.17). Genes: queA (EDD79_100141, A0A4R2TVE9)
  7-aminomethyl-7-carbaguanosine(34) in tRNA + S-adenosyl-L-methionine = epoxyqueuosine(34) in tRNA + adenine + L-methionine + 2 H(+) [RHEA:32155]
